Organism: Glycine max
Source: MapMan bin assignment (MapMan store resource 533)

Genes assigned to this bin (2):
- LOC100776466 (THUMP domain-containing protein 1 homolog)
- LOC100812892 (uncharacterized LOC100812892)

MapMan bin: RNA processing > RNA modification > tRNA maturation > tRNA acetylation > tRNA cytidine acetyltransferase adaptor protein
Identifier: 16.2.4.11.2
Parent bin: RNA processing > RNA modification > tRNA maturation > tRNA acetylation
